# Glycosylphosphatidylinositol (GPI)-anchor biosynthesis - Esox lucius (northern pike)
KEGG pathway els00563
Organism: Esox lucius (northern pike) (Eukaryotes > Animals > Fishes > other Teleostei)
Projected from a reference pathway through KEGG orthologs, so not all of it need apply to this organism.
Class: Metabolism > Glycan biosynthesis and metabolism

Cell surface proteins can be attached to the cell membrane via the glycolipid structure called glycosylphosphatidylinositol (GPI) anchor. Hundreds of GPI-anchored proteins have been identified in many eukaryotes ranging from protozoa and fungi to mammals. All protein-linked GPI anchors share a common core structure, characterized by the substructure Man (a1-4) GlcN (a1-6) myo-inositol-1P-lipid. Biosynthesis of GPI anchors proceeds in three stages: (i) preassembly of a GPI precursor in the ER membrane, (ii) attachment of the GPI to the C-terminus of a newly synthesized protein in the lumen of the ER, and (iii) lipid remodeling and/or carbohydrate side-chain modifications in the ER and the Golgi. Defects of GPI anchor biosynthesis gene result in a genetic disorder, paroxysmal nocturnal hemoglobinuria.

GPI-anchor biosynthesis, core oligosaccharide (module M00065, complete in this genome)
Step 1: 1-Phosphatidyl-D-myo-inositol => (GlcNAc)1 (Ino-P)1. UDP-N-acetyl-D-glucosamine + 1-Phosphatidyl-D-myo-inositol <=> UDP + G00143 (R05916, EC 2.4.1.198). Catalysed by phosphatidylinositol N-acetylglucosaminyltransferase subunit A: piga (105027330); phosphatidylinositol N-acetylglucosaminyltransferase subunit H: pigh (105024343); phosphatidylinositol N-acetylglucosaminyltransferase subunit C: pigc (105011721); phosphatidylinositol N-acetylglucosaminyltransferase subunit Q: pigq (105030581); phosphatidylinositol N-acetylglucosaminyltransferase subunit P: pigp (105023992); dolichol phosphate-mannose biosynthesis regulatory protein: dpm2 (105030809); phosphatidylinositol N-acetylglucosaminyltransferase subunit Y: pyurf (105018267).
Step 2: (GlcNAc)1 (Ino-P)1 => (GlcN)1 (Ino-P)1. G00143 + H2O <=> G00144 + Acetate (R05917, EC 3.5.1.89). Catalysed by N-acetylglucosaminylphosphatidylinositol deacetylase: pigl (105027553).
Step 3: (GlcN)1 (Ino-P)1 => (GlcN)1 (Ino(acyl)-P)1. G00144 + Palmitoyl-CoA <=> G00145 + CoA (R05918, EC 2.3.-.-). Catalysed by glucosaminylphosphatidylinositol acyltransferase: pigw (105008277).
Step 4: (GlcN)1 (Ino(acyl)-P)1 => (GlcN)1 (Ino(acyl)-P)1 (Man)1. Dolichyl phosphate D-mannose + G00145 <=> Dolichyl phosphate + G00146 (R05919, EC 2.4.1.-). Catalysed by GPI mannosyltransferase 1 subunit M: pigm (105019467); GPI mannosyltransferase 1 subunit X: pigx (105011657).
Step 5: (GlcN)1 (Ino(acyl)-P)1 (Man)1 <=> (GlcN)1 (Ino(acyl)-P)1 (Man)2. G00146 + Dolichyl phosphate D-mannose <=> G13128 + Dolichyl phosphate (R12350, EC 2.4.1.-). Catalysed by GPI mannosyltransferase 2: pigv (105007946).
Step 6: (GlcN)1 (Ino(acyl)-P)1 (Man)2 <=> (GlcN)1 (Ino(acyl)-P)1 (Man)2 (EtN)1 (P)1. G13128 + Phosphatidylethanolamine <=> G00148 + 1,2-Diacyl-sn-glycerol (R12351, EC 2.7.-.-). Catalysed by GPI ethanolamine phosphate transferase 1: pign (105022052).
Step 7: (GlcN)1 (Ino(acyl)-P)1 (Man)2 (EtN)1 (P)1 => (GlcN)1 (Ino(acyl)-P)1 (Man)3 (EtN)1 (P)1. Dolichyl phosphate D-mannose + G00148 <=> Dolichyl phosphate + G00149 (R05922, EC 2.4.1.-). Catalysed by GPI mannosyltransferase 3: pigb (105016323).
Step 8: (GlcN)1 (Ino(acyl)-P)1 (Man)3 (EtN)1 (P)1 => (GlcN)1 (Ino(acyl)-P)1 (Man)3 (EtN)2 (P)2. Phosphatidylethanolamine + G00149 <=> 1,2-Diacyl-sn-glycerol + G13044 (R08107, EC 2.7.-.-). Catalysed by GPI ethanolamine phosphate transferase 2/3 subunit F: pigf (105006125); GPI ethanolamine phosphate transferase 3 subunit O: pigo (105014964).
Step 9: (GlcN)1 (Ino(acyl)-P)1 (Man)3 (EtN)2 (P)2 => (GlcN)1 (Ino(acyl)-P)1 (Man)3 (EtN)3 (P)3. Phosphatidylethanolamine + G13044 <=> 1,2-Diacyl-sn-glycerol + G13152 (R12702, EC 2.7.-.-). Catalysed by GPI ethanolamine phosphate transferase 2/3 subunit F: pigf; ethanolamine phosphate transferase 2 subunit G: pigg (105030626).

GPI-anchor remodeling (module M00983, complete in this genome)
Step 1: C22970 => C22971. C22970 + H2O <=> C22971 + Hexadecanoic acid (R13398, EC 3.-.-.-). Catalysed by GPI inositol-deacylase: pgap1 (105016090).
Step 2: C22971 => C22963. C22971 + H2O <=> C22963 + Ethanolamine phosphate (R13399, EC 3.1.-.-). Catalysed by ethanolamine phosphate phosphodiesterase: mppe1 (105019514), 105030507.
Step 3: C22963 => C22964. C22963 + H2O <=> C22964 + Unsaturated fatty acid (R13394, EC 3.1.1.-). Catalysed by post-GPI attachment to proteins factor 3: pgap3 (105030212).
Step 4: C22964 => C22965. C22964 + Stearoyl-CoA <=> C22965 + CoA (R13396, EC 2.3.1.-). Catalysed by post-GPI attachment to proteins factor 2: pgap2 (105007725), 105023556.

Further reactions
  (GlcN)1 (Ino(acyl)-P)1 (Man)4 (EtN)1 (P)1 + Phosphatidylethanolamine => (GlcN)1 (Ino(acyl)-P)1 (Man)4 (EtN)2 (P)2. Phosphatidylethanolamine + G00140 <=> 1,2-Diacyl-sn-glycerol + G00141 (R05923, EC 2.7.-.-). Catalysed by GPI ethanolamine phosphate transferase 2/3 subunit F: pigf; GPI ethanolamine phosphate transferase 3 subunit O: pigo.
  (GlcN)1 (Ino(acyl)-P)1 (Man)4 (EtN)2 (P)2 + Phosphatidylethanolamine => (GlcN)1 (Ino(acyl)-P)1 (Man)4 (EtN)3 (P)3. Phosphatidylethanolamine + G00141 <=> 1,2-Diacyl-sn-glycerol + G00151 (R05924, EC 2.7.-.-). Catalysed by GPI ethanolamine phosphate transferase 2/3 subunit F: pigf; ethanolamine phosphate transferase 2 subunit G: pigg.
  C22972 => Hexadecanoic acid + C22966. C22972 + H2O <=> C22966 + Hexadecanoic acid (R12687, EC 3.-.-.-). Catalysed by GPI inositol-deacylase: pgap1.
  C22966 => C22967. C22966 + H2O <=> C22967 + Unsaturated fatty acid (R13395, EC 3.1.1.-). Catalysed by post-GPI attachment to proteins factor 3: pgap3.
  (GlcN)1 (Man)3 (EtN)2 (P)2 (protein)1 (Ino-P)1 => (GalNAc)1 (GlcN)1 (Man)3 (EtN)2 (P)2 (protein)1 (Ino-P)1. UDP-N-acetyl-D-galactosamine + G13046 <=> UDP + G13350 (R13390). Catalysed by post-GPI attachment to proteins factor 4: pgap4 (105026829).
  (GalNAc)1 (GlcN)1 (Man)3 (EtN)2 (P)2 (protein)1 (Ino-P)1 => (Gal)1 (GalNAc)1 (GlcN)1 (Man)3 (EtN)2 (P)2 (protein)1 (Ino-P)1. UDP-D-galactose + G13350 <=> UDP + G13351 (R13391, EC 2.4.1.62). Catalysed by ganglioside galactosyltransferase: b3galt4 (105024940).

Other genes on the map
  pigs (105006948): GPI transamidase component PIG-S isoform X1 [K05291]
  pigu (105008157): phosphatidylinositol glycan anchor biosynthesis class U protein [K05293]
  pigt (105013799): GPI transamidase component PIG-T [K05292]
  gpaa1 (105019281): glycosylphosphatidylinositol anchor attachment 1 protein [K05289]
  pigk (105031417): GPI-anchor transamidase [K05290]

Compounds on the reference map, across all species
Palmitoyl-CoA; Hexadecanoic acid; Ethanolamine phosphate; Phosphatidylethanolamine; Stearoyl-CoA; 1-Phosphatidyl-D-myo-inositol; Cerotoyl-CoA; C22963; C22964; C22965; C22966; C22967; C22968; C22970; C22971; C22972; (GlcN)1 (Ino(acyl)-P)1 (Man)4 (EtN)1 (P)1; (GlcN)1 (Ino(acyl)-P)1 (Man)4 (EtN)2 (P)2; (GlcN)1 (Ino(acyl)-P)1 (Man)4 (EtN)3 (P)3 (protein)1; (GlcNAc)1 (Ino-P)1; (GlcN)1 (Ino-P)1; (GlcN)1 (Ino(acyl)-P)1; (GlcN)1 (Ino(acyl)-P)1 (Man)1; (GlcN)1 (Ino(acyl)-P)1 (Man)2 (EtN)1 (P)1; (GlcN)1 (Ino(acyl)-P)1 (Man)3 (EtN)1 (P)1; (GlcN)1 (Ino(acyl)-P)1 (Man)4 (EtN)3 (P)3; UDP-N-acetyl-D-glucosamine; Dolichyl phosphate D-mannose; 6-(alpha-D-glucosaminyl)-1D-myo-inositol; (GlcN)1 (Ino(acyl)-P)1 (Man)3 (EtN)2 (P)2; (GlcN)1 (Man)3 (EtN)2 (P)2 (protein)1 (Ino-P)1; (GlcN)1 (Ino(acyl)-P)1 (Man)2; (GlcN)1 (Ino(acyl)-P)1 (Man)3 (EtN)3 (P)3 (protein)1; (GlcN)1 (Man)3 (EtN)3 (P)3 (protein)1 (Ino-P)1; (GlcN)1 (Ino(acyl)-P)1 (Man)3 (EtN)3 (P)3; (GalNAc)1 (GlcN)1 (Man)3 (EtN)2 (P)2 (protein)1 (Ino-P)1; (Gal)1 (GalNAc)1 (GlcN)1 (Man)3 (EtN)2 (P)2 (protein)1 (Ino-P)1; (Gal)1 (GalNAc)1 (GlcN)1 (Man)3 (Neu5Ac)1 (EtN)2 (P)2 (protein)1 (Ino-P)1; (GlcN)1 (Man)4 (EtN)3 (P)3 (protein)1 (Ino-P)1; (GlcN)1 (Man)4 (EtN)3 (P)3 (protein)1 (Cer)1 (Ino-P)1; (GlcN)1 (Man)4 (EtN)2 (P)2 (protein)1 (Cer)1 (Ino-P)1; (GlcN)1 (Man)4 (EtN)1 (P)1 (protein)1 (Cer)1 (Ino-P)1; (GlcN)1 (Man)5 (EtN)1 (P)1 (protein)1 (Cer)1 (Ino-P)1; (GlcN)1 (Man)4 (EtN)2 (P)2 (protein)1 (Ino-P)1; (GlcN)1 (Man)4 (EtN)1 (P)1 (protein)1 (Ino-P)1

Modules complete in this genome
  GPI-anchor biosynthesis, core oligosaccharide (M00065)
  GPI-anchor remodeling (M00983)

Related pathways
  N-Glycan biosynthesis; Glycerophospholipid metabolism
